Organism: Roseovarius atlanticus. Proteins placed by automatic annotation (unreviewed entries).

Sub-pathway: L-glutamate from L-proline
Step 2 of 2: L-glutamate gamma-semialdehyde dehydrogenase (EC 1.2.1.88); proline dehydrogenase (EC 1.5.5.2). Genes: XM53_09410 (A0A0T5NV63)
  L-glutamate 5-semialdehyde + NAD(+) + H2O = L-glutamate + NADH + 2 H(+) [RHEA:30235]
  L-proline + a quinone = (S)-1-pyrroline-5-carboxylate + a quinol + H(+) [RHEA:23784]

Pathway: L-proline degradation into L-glutamate (amino-acid degradation) in Roseovarius atlanticus.
